AGORA2 Klebsiella michiganensis 10 5250: Respiration
Organism: Klebsiella michiganensis 10 5250
24 reactions and 13 genes.
Reactions are grouped by the subsystem they have in other AGORA2 strains.

1. ATP synthase (four protons for one ATP), periplasmatic
   ADP [cytoplasm] + 4 H+ [periplasm] + phosphate [cytoplasm] → ATP [cytoplasm] + H2O [cytoplasm] + 3 H+ [cytoplasm]

2. cytochrome oxidase bd (ubiquinol-8: 2 protons), periplasmatic
   2 H+ [cytoplasm] + 0.5 O2 [cytoplasm] + Ubiquinol-8 [cytoplasm] → H2O [cytoplasm] + 2 H+ [periplasm] + Ubiquinone-8 [cytoplasm]

3. formate dehydrogenase (quinone-8: 2 protons), periplasmatic
   Formate [cytoplasm] + 3 H+ [cytoplasm] + Ubiquinone-8 [cytoplasm] → CO2 [cytoplasm] + 2 H+ [periplasm] + Ubiquinol-8 [cytoplasm]

4. FMNH2-dependent monooxygenase, EC 1.14.14.5
   Reduced FMN + Isethionic acid + O2 → FMN + glycolaldehyde + H2O + H+ + Sulfite  (cytoplasm)
   Genes: Klebsiella_michiganensis_10_5250__.RAST.CDS.2318 or Klebsiella_michiganensis_10_5250__.RAST.CDS.79
   MetaNetX MNXR82815

5. FMNH2-dependent monooxygenase (methanesulfonate), EC 1.14.14.34, 1.14.14.5, 1.14.14.
   Reduced FMN + methanesulfonate + O2 → formaldehyde + FMN + H2O + H+ + Sulfite  (cytoplasm)
   Genes: Klebsiella_michiganensis_10_5250__.RAST.CDS.2318 or Klebsiella_michiganensis_10_5250__.RAST.CDS.79
   MetaNetX MNXR82816

6. FMNH2-dependent monooxygenase (ethanesulfonate)
   ethanesulfonate + Reduced FMN + O2 → Acetaldehyde + FMN + H2O + H+ + Sulfite  (cytoplasm)
   Genes: Klebsiella_michiganensis_10_5250__.RAST.CDS.2318 or Klebsiella_michiganensis_10_5250__.RAST.CDS.79
   MetaNetX MNXR82817

7. FMNH2-dependent monooxygenase (butanesulfonate), EC 1.14.14.5
   butanesulfonate + Reduced FMN + O2 → Butanal + FMN + H2O + H+ + Sulfite  (cytoplasm)
   Genes: Klebsiella_michiganensis_10_5250__.RAST.CDS.79 or Klebsiella_michiganensis_10_5250__.RAST.CDS.2318
   MetaNetX MNXR82818

8. FMN-dependent monooxygenase (hexanesulfonate)
   Reduced FMN + hexanesulfonate + O2 → FMN + H2O + H+ + hexanal + Sulfite  (cytoplasm)
   Genes: Klebsiella_michiganensis_10_5250__.RAST.CDS.2318 or Klebsiella_michiganensis_10_5250__.RAST.CDS.79
   MetaNetX MNXR94327

9. FMNH2-dependent monooxygenase (sulfoacetate)
   Reduced FMN + O2 + sulfoacetate → FMN + glyoxylate + H2O + H+ + Sulfite  (cytoplasm)
   Genes: Klebsiella_michiganensis_10_5250__.RAST.CDS.79 or Klebsiella_michiganensis_10_5250__.RAST.CDS.2318
   MetaNetX MNXR82820

10. frdo, EC 1.18.1.2
   Reduced ferredoxin + NADP+ → Oxidized ferredoxin + H+ + NADPH  (cytoplasm)
   Genes: Klebsiella_michiganensis_10_5250__.RAST.CDS.3273

11. hydrogenase (ubiquinone-8: 2 protons), periplasmatic
   Hydrogen [cytoplasm] + 2 H+ [cytoplasm] + Ubiquinone-8 [cytoplasm] → 2 H+ [periplasm] + Ubiquinol-8 [cytoplasm]

12. NADH dehydrogenase (ubiquinone-8 ), EC 1.6.5.3
   H+ + NADH + Ubiquinone-8 → NAD+ + Ubiquinol-8  (cytoplasm)
   Genes: Klebsiella_michiganensis_10_5250__.RAST.CDS.5574
   MetaNetX MNXR83430

13. NADH dehydrogenase (ubiquinone-8 & 3.5 protons), periplasmatic
   4.5 H+ [cytoplasm] + NADH [cytoplasm] + Ubiquinone-8 [cytoplasm] → 3.5 H+ [periplasm] + NAD+ [cytoplasm] + Ubiquinol-8 [cytoplasm]

14. Nitrate reductase (Ubiquinol-8), periplasmatic
   2 H+ [cytoplasm] + Nitrate [cytoplasm] + Ubiquinol-8 [cytoplasm] → H2O [cytoplasm] + 2 H+ [periplasm] + Nitrite [cytoplasm] + Ubiquinone-8 [cytoplasm]

15. nitrite Reductase (NADH), EC 1.7.1.15
   5 H+ + 3 NADH + Nitrite → 2 H2O + 3 NAD+ + Ammonium  (cytoplasm)
   Genes: (Klebsiella_michiganensis_10_5250__.RAST.CDS.2978 or Klebsiella_michiganensis_10_5250__.RAST.CDS.1143) and Klebsiella_michiganensis_10_5250__.RAST.CDS.1142 and Klebsiella_michiganensis_10_5250__.RAST.CDS.2979
   MetaNetX MNXR83471

16. Nitrite reductase (NADP), EC 1.7.1.4
   5 H+ + 3 NADPH + Nitrite → 2 H2O + 3 NADP+ + Ammonium  (cytoplasm)
   Genes: Klebsiella_michiganensis_10_5250__.RAST.CDS.1143 or Klebsiella_michiganensis_10_5250__.RAST.CDS.2978 or Klebsiella_michiganensis_10_5250__.RAST.CDS.2979
   MetaNetX MNXR83472

17. cytochrome oxidase bd (menaquinol-8: 2 protons), periplasmatic
   2 H+ [cytoplasm] + Menaquinol 8 [cytoplasm] + 0.5 O2 [cytoplasm] → H2O [cytoplasm] + 2 H+ [periplasm] + Menaquinone 8 [cytoplasm]

18. NADH dehydrogenase (menaquinone-8 & 0 protons), EC 1.6.5.3
   H+ + Menaquinone 8 + NADH → Menaquinol 8 + NAD+  (cytoplasm)
   Genes: Klebsiella_michiganensis_10_5250__.RAST.CDS.5574
   MetaNetX MNXR83428

19. Dimethyl sulfoxide reductase (Menaquinol 8), EC 1.8.5.3
   Dimethyl sulfoxide + Menaquinol 8 → Dimethyl sulfide + H2O + Menaquinone 8  (cytoplasm)
   Genes: (Klebsiella_michiganensis_10_5250__.RAST.CDS.291 or Klebsiella_michiganensis_10_5250__.RAST.CDS.5290) and Klebsiella_michiganensis_10_5250__.RAST.CDS.5289 and (Klebsiella_michiganensis_10_5250__.RAST.CDS.5291 or Klebsiella_michiganensis_10_5250__.RAST.CDS.290)
   MetaNetX MNXR26703

20. Nitrate reductase (Menaquinol-8), periplasmatic
   2 H+ [cytoplasm] + Menaquinol 8 [cytoplasm] + Nitrate [cytoplasm] → H2O [cytoplasm] + 2 H+ [periplasm] + Menaquinone 8 [cytoplasm] + Nitrite [cytoplasm]

21. Trimethylamine N-oxide reductase (menaquinol 8), EC 1.6.6.9
   H+ + Menaquinol 8 + Trimethylamine N-oxide → H2O + Menaquinone 8 + trimethylamine  (cytoplasm)
   Genes: (Klebsiella_michiganensis_10_5250__.RAST.CDS.5290 or Klebsiella_michiganensis_10_5250__.RAST.CDS.291) and (Klebsiella_michiganensis_10_5250__.RAST.CDS.5291 or Klebsiella_michiganensis_10_5250__.RAST.CDS.290) and Klebsiella_michiganensis_10_5250__.RAST.CDS.5289
   MetaNetX MNXR26708

22. Dimethyl sulfoxide reductase (Demethylmenaquinol 8), EC 1.8.5.3
   2-Demethylmenaquinol 8 + Dimethyl sulfoxide → 2-Demethylmenaquinone 8 + Dimethyl sulfide + H2O  (cytoplasm)
   Genes: (Klebsiella_michiganensis_10_5250__.RAST.CDS.291 or Klebsiella_michiganensis_10_5250__.RAST.CDS.5290) and (Klebsiella_michiganensis_10_5250__.RAST.CDS.5291 or Klebsiella_michiganensis_10_5250__.RAST.CDS.290) and Klebsiella_michiganensis_10_5250__.RAST.CDS.5289
   MetaNetX MNXR26772

23. NADH dehydrogenase (demethylmenaquinone-8 & 0 protons), EC 1.6.5.3
   2-Demethylmenaquinone 8 + H+ + NADH → 2-Demethylmenaquinol 8 + NAD+  (cytoplasm)
   Genes: Klebsiella_michiganensis_10_5250__.RAST.CDS.5574
   MetaNetX MNXR26765

24. Trimethylamine N-oxide reductase (demethylmenaquinol 8), EC 1.6.6.9
   2-Demethylmenaquinol 8 + H+ + Trimethylamine N-oxide → 2-Demethylmenaquinone 8 + H2O + trimethylamine  (cytoplasm)
   Genes: (Klebsiella_michiganensis_10_5250__.RAST.CDS.291 or Klebsiella_michiganensis_10_5250__.RAST.CDS.5290) and Klebsiella_michiganensis_10_5250__.RAST.CDS.5289 and (Klebsiella_michiganensis_10_5250__.RAST.CDS.5291 or Klebsiella_michiganensis_10_5250__.RAST.CDS.290)
   MetaNetX MNXR26771

Genes: Klebsiella_michiganensis_10_5250__.RAST.CDS.291, Klebsiella_michiganensis_10_5250__.RAST.CDS.5290, Klebsiella_michiganensis_10_5250__.RAST.CDS.5289, Klebsiella_michiganensis_10_5250__.RAST.CDS.5291, Klebsiella_michiganensis_10_5250__.RAST.CDS.290, Klebsiella_michiganensis_10_5250__.RAST.CDS.2318, Klebsiella_michiganensis_10_5250__.RAST.CDS.79, Klebsiella_michiganensis_10_5250__.RAST.CDS.3273, Klebsiella_michiganensis_10_5250__.RAST.CDS.5574, Klebsiella_michiganensis_10_5250__.RAST.CDS.2978, Klebsiella_michiganensis_10_5250__.RAST.CDS.1143, Klebsiella_michiganensis_10_5250__.RAST.CDS.1142, Klebsiella_michiganensis_10_5250__.RAST.CDS.2979